Organism: Anthoceros agrestis
Source: MapMan bin assignment (PLAZA 5.0)

Genes assigned to this bin (2):
- AagrBONN_evm.TU.Sc2ySwM_228.386
- AagrBONN_evm.TU.Sc2ySwM_362.2058

MapMan bin: Carbohydrate metabolism > sorbitol metabolism > sorbitol dehydrogenase
Identifier: 3.5.2
Parent bin: Carbohydrate metabolism > sorbitol metabolism
